Pathway: Apoptosis - fly - Seriola dumerili (greater amberjack)
KEGG pathway sdu04214
Organism: Seriola dumerili (greater amberjack) (Eukaryotes > Animals > Fishes > other Teleostei)
Projected from a reference pathway through KEGG orthologs, so not all of it need apply to this organism.
Class: Cellular Processes > Cell growth and death

Interactions and regulation (reference wiring, genes placed by orthology)
elf2b group (elf2b, elf2a, elf1, 111229084 [ELF1_2_4]) induces expression of casp7/111224299 [CASP7].
prdx4 inhibits xiap.
xiap inhibits casp7/111224299 [CASP7] and traf4a.
casp7/111224299 [CASP7] inhibits btf3l4/111231023 [EGD1], lmnb1/lmnb2/111219931 [LMNB], eif5 and parp1.
traf4a activates map3k5/si:ch211-1i11.3.
map3k5/si:ch211-1i11.3 indirectly activates mapk8b group (mapk8b, mapk9, mapk10, mapk8a).
mapk8b group activates jun by phosphorylation.
jun induces expression of dusp10.
dusp10 inhibits mapk8b group.
eif2ak3 activates atf4a/atf4b.
atf4a/atf4b inhibits and represses expression of xiap.
111225343 [HTRA2] inhibits xiap.
casp10/casp8 activates casp7/111224299 [CASP7].
egfra/111237405 [EGFR] activates kras/zgc:55558.
kras/zgc:55558 activates braf.
braf activates mapk3/111236845 [ERK].
The complex of stk3 + sav1 + lats2/lats1 inhibits and represses expression of xiap.
atm activates tp63.
atr activates tp63.
traf6 activates the complex of tab2 + map3k7/111226008 [MAP3K7].
map3k7/111226008 [MAP3K7] activates map2k7 by phosphorylation.
map2k7 activates mapk8b group by phosphorylation.

Genes
111231023: transcription factor BTF3 homolog 4-like [K01527]
btf3l4 (111232164): transcription factor BTF3 homolog 4 [K01527]
apaf1 (111224851): apoptotic protease-activating factor [K02084]
boka (111231983): Bcl-2-related ovarian killer protein [K02561]
111238994: Bcl-2-related ovarian killer protein [K02561]
traf6 (111223588): TNF receptor-associated factor 6 isoform X1 [K03175; EC 2.3.2.27]
eif5 (111226017): translation initiation factor 5 [K03262]
prdx4 (111234312): peroxiredoxin-4-like [K03386; EC 1.11.1.24]
egfra (111231258): epidermal growth factor receptor [K04361; EC 2.7.10.1]
111237405: melanoma receptor tyrosine-protein kinase-like isoform X1 [K04361; EC 2.7.10.1]
braf (111224636): serine/threonine-protein kinase B-raf [K04365; EC 2.7.11.1]
mapk3 (111230214): mitogen-activated protein kinase 1-like [K04371; EC 2.7.11.24]
111236845: mitogen-activated protein kinase 1 [K04371; EC 2.7.11.24]
atf4a (111216707): cyclic AMP-dependent transcription factor ATF-4-like isoform X1 [K04374]
atf4b (111230364): cyclic AMP-dependent transcription factor ATF-4-like [K04374]
casp7 (111219886): caspase-7 [K04397; EC 3.4.22.60]
111224299: caspase-3-like [K04397; EC 3.4.22.60]
casp10 (111218362): caspase-8-like [K04398; EC 3.4.22.61]
casp8 (111229030): caspase-8 isoform X1 [K04398; EC 3.4.22.61]
tab2 (111216386): TGF-beta-activated kinase 1 and MAP3K7-binding protein 2 isoform X1 [K04404]
stk3 (111223193): serine/threonine-protein kinase 3 [K04412]
si:ch211-1i11.3 (111235736): mitogen-activated protein kinase kinase kinase 5-like [K04426; EC 2.7.11.25]
map3k5 (111237351): mitogen-activated protein kinase kinase kinase 5 [K04426; EC 2.7.11.25]
111226008: mitogen-activated protein kinase kinase kinase 7-like [K04427; EC 2.7.11.25]
map3k7 (111238781): mitogen-activated protein kinase kinase kinase 7 isoform X1 [K04427; EC 2.7.11.25]
map2k7 (111236339): dual specificity mitogen-activated protein kinase kinase 7 isoform X1 [K04431; EC 2.7.12.2]
mapk8b (111219534): mitogen-activated protein kinase 8-like [K04440; EC 2.7.11.24]
mapk9 (111226417): mitogen-activated protein kinase 9-like [K04440; EC 2.7.11.24]
mapk10 (111234720): mitogen-activated protein kinase 10 isoform X1 [K04440; EC 2.7.11.24]
mapk8a (111235092): mitogen-activated protein kinase 8-like isoform X1 [K04440; EC 2.7.11.24]
jun (111228982): transcription factor AP-1 [K04448]
jun (111231968): transcription factor AP-1-like isoform X1 [K04448]
xiap (111226606): E3 ubiquitin-protein ligase XIAP isoform X1 [K04725; EC 2.3.2.27]
aifm1 (111222321): apoptosis-inducing factor 1 [K04727; EC 1.-.-.-]
atm (111239103): serine-protein kinase ATM [K04728; EC 2.7.11.1]
tspo (111222805): translocator protein [K05770]
mfn2 (111219020): mitofusin 2 [K06030; EC 3.6.5.-]
atr (111225439): serine/threonine-protein kinase ATR [K06640; EC 2.7.11.1]
111219931: lamin-L(III)-like isoform X1 [K07611]
lmnb1 (111221218): lamin-B1 [K07611]
lmnb2 (111238458): lamin-B2 [K07611]
kras (111228455): GTPase KRas isoform X1 [K07827]
zgc:55558 (111230220): GTPase HRas-like [K07827]
rhot1a (111226981): mitochondrial Rho GTPase 1-A isoform X1 [K07870; EC 3.6.5.-]
rhot1b (111237674): mitochondrial Rho GTPase 1-A-like isoform X1 [K07870; EC 3.6.5.-]
111225343: serine protease HTRA2, mitochondrial-like [K08669; EC 3.4.21.108]
111223286: cytochrome c-a [K08738]
111223891: cytochrome c [K08738]
lats2 (111218452): serine/threonine-protein kinase LATS2 [K08791; EC 2.7.11.1]
lats1 (111236434): serine/threonine-protein kinase LATS1 isoform X1 [K08791; EC 2.7.11.1]
eif2ak3 (111226127): eukaryotic translation initiation factor 2-alpha kinase 3 [K08860; EC 2.7.11.1]
111229084: ETS-related transcription factor Elf-1-like isoform X1 [K09428]
elf2b (111229273): ETS-related transcription factor Elf-2-like isoform X1 [K09428]
elf2a (111230377): ETS-related transcription factor Elf-2-like isoform X1 [K09428]
elf1 (111232469): ETS-related transcription factor Elf-1-like isoform X1 [K09428]
traf4a (111232339): TNF receptor-associated factor 4 [K09848]
tp63 (111238443): tumor protein 63 isoform X1 [K10149]
birc6 (111236425): baculoviral IAP repeat-containing protein 6 isoform X1 [K10586; EC 2.3.2.23]
sav1 (111225491): scaffold protein salvador [K16686]
111224532: dynamin-1-like protein isoform X1 [K17065; EC 3.6.5.5]
si:dkey-32e23.4 (111227186): dynamin-1-like protein isoform X1 [K17065; EC 3.6.5.5]
dnm1l (111229917): dynamin-1-like protein isoform X1 [K17065; EC 3.6.5.5]
dusp10 (111216368): dual specificity protein phosphatase 10 [K20216; EC 3.1.3.16, 3.1.3.48]
parp1 (111239027): poly [ADP-ribose] polymerase 1 [K24070; EC 2.4.2.30]
